Trans-cinnamate biosynthesis in Sinopodophyllum hexandrum

Class: Phenylpropanoid metabolism. Proteins placed by automatic annotation (unreviewed entries).

Sub-pathway: trans-cinnamate from L-phenylalanine
Step 1 of 1: phenylalanine ammonia-lyase (EC 4.3.1.24); phenylalanine/tyrosine ammonia-lyase (EC 4.3.1.25). Genes: A0A059XSS3, PAL (A0A8K1TAA9)
  L-phenylalanine = (E)-cinnamate + NH4(+) [RHEA:21384]
